One subsystem of EMBL GEMs Clostridium argentinense 89G, a genome-scale metabolic model of Clostridium argentinense 89G: 4 reactions and 4 genes.
The model file names no subsystems; reactions are grouped by the subsystem or pathway that their identifiers have in BiGG, VMH, KEGG or MetaCyc, so a group may be only a fragment of its pathway.

- AMP + Inorganic triphosphate ⇌ ADP + Diphosphate in the cytosol. Adenylate kinase (Inorganic triphosphate) (EC 2.7.4.3), encoded by WP_039630691.1.
- CMP + H+ + H2O → Ammonium + UMP in the cytosol. CMP deaminase (EC 3.5.4.12), encoded by WP_039635213.1.
- ATP + Ammonium + UTP → ADP + CTP + 2 H+ + Phosphate in the cytosol. CTP synthase  NH3 (EC 6.3.4.2), encoded by WP_039635149.1.
- H+ + H2O + 5-Methylcytosine ⇌ Ammonium + Thymine in the cytosol. 5-Methylcytosine aminohydrolase (EC 3.5.4.1), encoded by WP_039629803.1.

Genes: WP_039630691.1, WP_039635213.1, WP_039635149.1, WP_039629803.1

Subsystem: Nucleotide Metabolism